Hopanoid biosynthesis in Salipaludibacillus neizhouensis

Class: Secondary metabolite biosynthesis. Proteins placed by automatic annotation (unreviewed entries).

Other members. Genes: shc (CR203_04205, A0A3A9KF11)
